Arginine biosynthesis - Campylobacter coli RM1875
KEGG pathway ccf00220
Organism: Campylobacter coli RM1875 (Prokaryotes > Bacteria > Campylobacterota > Campylobacter)
Genes are placed on KEGG's reference pathway by orthology. The organism may not use every step.
Class: Metabolism > Amino acid metabolism

Arginine biosynthesis, ornithine => arginine (module M00844, complete in this genome)
1. Carbamoyl phosphate + L-Ornithine => L-Citrulline. Carbamoyl phosphate + L-Ornithine <=> Orthophosphate + L-Citrulline (R01398, EC 2.1.3.3). Catalysed by ornithine carbamoyltransferase: YSQ_04070.
2. L-Citrulline + L-Aspartate => N-(L-Arginino)succinate. ATP + L-Citrulline + L-Aspartate <=> AMP + Diphosphate + N-(L-Arginino)succinate (R01954, EC 6.3.4.5). Catalysed by argininosuccinate synthase: YSQ_06005.
3. N-(L-Arginino)succinate => L-Arginine + Fumarate. N-(L-Arginino)succinate <=> Fumarate + L-Arginine (R01086, EC 4.3.2.1). Catalysed by argininosuccinate lyase: YSQ_04570.

Arginine biosynthesis, glutamate => acetylcitrulline => arginine (module M00845, partly present)
1. L-Glutamate => N-Acetyl-L-glutamate. Acetyl-CoA + L-Glutamate <=> CoA + N-Acetyl-L-glutamate (R00259, EC 2.3.1.1). Catalysed by N-acetylglutamate synthase: YSQ_08810.
2. N-Acetyl-L-glutamate => N-Acetyl-L-glutamate 5-phosphate. ATP + N-Acetyl-L-glutamate <=> ADP + N-Acetyl-L-glutamate 5-phosphate (R02649, EC 2.7.2.8). Catalysed by acetylglutamate kinase: YSQ_08805.
3. N-Acetyl-L-glutamate 5-phosphate => N-Acetyl-L-glutamate 5-semialdehyde. N-Acetyl-L-glutamate 5-semialdehyde + Orthophosphate + NADP+ <=> N-Acetyl-L-glutamate 5-phosphate + NADPH + H+ (R03443, EC 1.2.1.38). Catalysed by N-acetyl-gamma-glutamyl-phosphate reductase: argC (YSQ_08815).
4. N-Acetyl-L-glutamate 5-semialdehyde => N-Acetylornithine. N-Acetylornithine + 2-Oxoglutarate <=> N-Acetyl-L-glutamate 5-semialdehyde + L-Glutamate (R02283, EC 2.6.1.11). Catalysed by acetylornithine/N-succinyldiaminopimelate aminotransferase: YSQ_08800.
5. N-Acetylornithine + Carbamoyl phosphate => N-Acetyl-L-citrulline. Reaction R07245. No gene is listed for this step.
6. N-Acetyl-L-citrulline => L-Citrulline. Reaction R09107. No gene is listed for this step.
7. L-Citrulline + L-Aspartate => N-(L-Arginino)succinate. Reaction R01954 (YSQ_06005), as in step 2 of module M00844.
8. N-(L-Arginino)succinate => L-Arginine + Fumarate. Reaction R01086 (YSQ_04570), as in step 3 of module M00844.

Ornithine-ammonia cycle (module M00978, partly present)
1. Ammonia => L-Glutamine. ATP + L-Glutamate + Ammonia <=> ADP + Orthophosphate + L-Glutamine (R00253, EC 6.3.1.2). Catalysed by glutamine synthetase: glnA (YSQ_05855).
2. L-Glutamine => Carbamoyl phosphate. 2 ATP + L-Glutamine + HCO3- + H2O <=> 2 ADP + Orthophosphate + L-Glutamate + Carbamoyl phosphate (R00575, EC 6.3.5.5). Catalysed by carbamoyl-phosphate synthase large subunit: YSQ_08525; carbamoyl-phosphate synthase small subunit: YSQ_01430.
3. Carbamoyl phosphate => L-Citrulline. Reaction R01398 (YSQ_04070), as in step 1 of module M00844.
4. L-Citrulline => N-(L-Arginino)succinate. Reaction R01954 (YSQ_06005), as in step 2 of module M00844.
5. N-(L-Arginino)succinate => L-Arginine. Reaction R01086 (YSQ_04570), as in step 3 of module M00844.
6. L-Arginine => CO2 + Ammonia. Reaction R13308. No gene is listed for this step.

Further reactions
  L-Glutamine => Ammonia. L-Glutamine + H2O <=> L-Glutamate + Ammonia (R00256, EC 3.5.1.2, 6.3.5.5). Catalysed by carbamoyl-phosphate synthase large subunit: YSQ_08525; carbamoyl-phosphate synthase small subunit: YSQ_01430; phosphoribosylformylglycinamidine synthase subunit PurQ / glutaminase: YSQ_07270.
  2-Oxoglutarate => L-Glutamate. L-Aspartate + 2-Oxoglutarate <=> Oxaloacetate + L-Glutamate (R00355, EC 2.6.1.1). Catalysed by aspartate aminotransferase: YSQ_05595.

Modules complete in this genome
  Arginine biosynthesis, ornithine => arginine (M00844)
